D-galactonate degradation in Salmonella enterica subsp. enterica serovar Typhimurium str. SL1344

Class: Carbohydrate acid metabolism. Proteins placed by automatic annotation (unreviewed entries).

Sub-pathway: D-glyceraldehyde 3-phosphate and pyruvate from D-galactonate
Step 1 of 3: galactonate dehydratase (EC 4.2.1.6). Genes: dgoD (SL1344_3794, A0A0H3NHN1)
  D-galactonate = 2-dehydro-3-deoxy-D-galactonate + H2O [RHEA:18649]
